DNA replication in Salarias fasciatus

Class: Genetic information processing. Proteins placed by automatic annotation (unreviewed entries).

Member: ribonucleoside-diphosphate reductase (EC 1.17.4.1). Genes: LOC115400944 (A0A672IP49), LOC115395274 (A0A672JP64)
  a 2'-deoxyribonucleoside 5'-diphosphate + [thioredoxin]-disulfide + H2O = a ribonucleoside 5'-diphosphate + [thioredoxin]-dithiol [RHEA:23252]
